Aromatic amino acid biosynthesis in Clostridium colinum DSM 6011

Genome GCF_940677205.1 (Clostridia); 8 of 23 orthologous groups present.

- AroG1, 3-deoxy-D-arabino-heptulosonate 7-phosphate (DAHP) synthase (COG0722; EC 2.5.1.54): NBW53_RS09260 (WP_250277966.1, 341 aa)
  D-erythrose 4-phosphate + phosphoenolpyruvate + H2O = 7-phospho-2-dehydro-3-deoxy-D-arabino-heptonate + phosphate
- AroB, 3-dehydroquinate synthetase (COG0337; EC 4.2.3.4): NBW53_RS02155 (WP_250278483.1, 355 aa)
  7-phospho-2-dehydro-3-deoxy-D-arabino-heptonate = 3-dehydroquinate + phosphate
- AroQ, 3-dehydroquinate dehydratase (COG0757; EC 4.2.1.10): NBW53_RS09990 (WP_250278087.1, 145 aa)
  3-dehydroquinate = 3-dehydroshikimate + H2O
- AroE, Shikimate 5-dehydrogenase (COG0169; EC 1.1.1.25): NBW53_RS01190 (WP_250278304.1, 281 aa)
  shikimate + NADP(+) = 3-dehydroshikimate + NADPH + H(+)
- AroK, Shikimate kinase (COG0703; EC 2.7.1.71): NBW53_RS09995 (WP_250278088.1, 171 aa)
  shikimate + ATP = 3-phosphoshikimate + ADP + H(+)
- AroA, 5-enolpyruvylshikimate-3-phosphate synthase (COG0128; EC 2.5.1.19): NBW53_RS03615 (WP_250278722.1, 425 aa)
  3-phosphoshikimate + phosphoenolpyruvate = 5-O-(1-carboxyvinyl)-3-phosphoshikimate + phosphate
- AroC, Chorismate synthase (COG0082; EC 4.2.3.5): NBW53_RS03785 (WP_250278999.1, 365 aa)
  5-O-(1-carboxyvinyl)-3-phosphoshikimate = chorismate + phosphate
- AroH, Chorismate mutase AroH (COG4401; EC 5.4.99.5): NBW53_RS08000 (WP_250277750.1, 343 aa)
  chorismate = prephenate
Not found in this genome: AroGA (COG2876), AroG2 (COG3200), AroD (COG0710), AroK2 (COG1685), PheA (COG1605), PheA2 (COG0077), TyrA (COG0287), TrpE (COG0147), PabA (COG0512), TrpD (COG0547), TrpF (COG0135), TrpC (COG0134), TrpA (COG0159), TrpB (COG0133), TrpB2 (COG1350)
